Fatty acids biosynthesis in Kaistia 32K

Genome GCF_016629525.1 (Alphaproteobacteria); 15 of 15 orthologous groups present.

- AccA, Acetyl-CoA carboxylase alpha subunit (COG0825; EC 6.4.1.2): K32_RS18570 (WP_201400933.1, 317 aa)
  hydrogencarbonate + acetyl-CoA + ATP = malonyl-CoA + ADP + phosphate + H(+)
- AccB, Biotin carboxyl carrier protein (COG0511): K32_RS08500 (WP_201403600.1, 152 aa)
- AccC, Biotin carboxylase (COG0439; EC 6.3.4.14): K32_RS08505 (WP_201404415.1, 447 aa)
  N(6)-biotinyl-L-lysyl-[protein] + hydrogencarbonate + ATP = N(6)-carboxybiotinyl-L-lysyl-[protein] + ADP + phosphate + H(+)
- AccD, Acetyl-CoA carboxylase beta subunit (COG0777; EC 6.4.1.2): K32_RS22500 (WP_201401632.1, 310 aa)
  hydrogencarbonate + acetyl-CoA + ATP = malonyl-CoA + ADP + phosphate + H(+)
- FabD, Malonyl CoA-acyl carrier protein transacylase (COG0331; EC 2.3.1.39): K32_RS07585 (WP_201403437.1, 312 aa)
  holo-[ACP] + malonyl-CoA = malonyl-[ACP] + CoA
- FabH, 3-oxoacyl-[acyl-carrier-protein] synthase III (COG0332; EC 2.3.1.41;EC 2.3.1.180): K32_RS04605 (WP_201402904.1, 327 aa), K32_RS09775 (WP_201403823.1, 325 aa)
  a fatty acyl-[ACP] + malonyl-[ACP] + H(+) = a 3-oxoacyl-[ACP] + holo-[ACP] + CO2; malonyl-[ACP] + acetyl-CoA + H(+) = 3-oxobutanoyl-[ACP] + CO2 + CoA
- FabG, 3-oxoacyl-[acyl-carrier-protein] reductase (COG1028; EC 1.1.1.100): K32_RS00100 (WP_201402074.1, 269 aa), K32_RS00110 (WP_201402076.1, 254 aa), K32_RS00175 (WP_201402087.1, 279 aa), K32_RS00255 (WP_201402102.1, 258 aa), K32_RS01065 (WP_201402250.1, 249 aa), K32_RS01345 (WP_201402301.1, 261 aa), K32_RS02335 (WP_201402475.1, 244 aa), K32_RS02560 (WP_201402516.1, 247 aa), K32_RS02715 (WP_201402546.1, 250 aa), K32_RS02795 (WP_201402561.1, 259 aa), K32_RS02810 (WP_201402563.1, 221 aa), K32_RS02830 (WP_201402567.1, 258 aa), K32_RS02910 (WP_201402581.1, 269 aa), K32_RS03000 (WP_201402598.1, 260 aa), K32_RS03125 (WP_201402623.1, 268 aa), K32_RS03260 (WP_201402647.1, 260 aa), K32_RS03350 (WP_201402664.1, 269 aa), K32_RS03425 (WP_201402678.1, 253 aa), K32_RS03485 (WP_201402690.1, 258 aa), K32_RS03640 (WP_201402720.1, 254 aa), K32_RS03885 (WP_201402762.1, 272 aa), K32_RS03995 (WP_201402784.1, 271 aa), K32_RS04670 (WP_201402917.1, 250 aa), K32_RS04980 (WP_201402971.1, 254 aa), K32_RS04990 (WP_201402972.1, 256 aa), K32_RS05080 (WP_201402987.1, 236 aa), K32_RS05280 (WP_201403021.1, 248 aa), K32_RS06015 (WP_201403154.1, 244 aa), K32_RS07035 (WP_201403332.1, 256 aa), K32_RS07590 (WP_201403438.1, 245 aa), K32_RS07760 (WP_201403469.1, 254 aa), K32_RS08310 (WP_201403564.1, 249 aa), K32_RS09835 (WP_201403832.1, 259 aa), K32_RS11155 (WP_201404069.1, 233 aa), K32_RS11310 (WP_201404096.1, 250 aa), K32_RS11780 (WP_201404179.1, 320 aa), K32_RS12195 (WP_201404260.1, 245 aa), K32_RS12720 (WP_201399896.1, 244 aa), K32_RS12725 (WP_201399897.1, 299 aa), K32_RS12790 (WP_201399909.1, 257 aa), K32_RS12965 (WP_201399943.1, 261 aa), K32_RS13015 (WP_201399953.1, 267 aa), K32_RS13075 (WP_201399964.1, 232 aa), K32_RS14645 (WP_201400234.1, 242 aa), K32_RS14675 (WP_201400240.1, 229 aa), K32_RS15505 (WP_201400385.1, 260 aa), K32_RS16030 (WP_201400482.1, 275 aa), K32_RS16425 (WP_201400556.1, 700 aa), K32_RS16640 (WP_201400595.1, 260 aa), K32_RS16815 (WP_201400628.1, 251 aa), K32_RS16965 (WP_201400658.1, 255 aa), K32_RS16970 (WP_201400659.1, 249 aa), K32_RS17130 (WP_201400683.1, 263 aa), K32_RS18025 (WP_201400839.1, 245 aa), K32_RS18275 (WP_201400886.1, 255 aa), K32_RS18300 (WP_201400891.1, 251 aa), K32_RS19030 (WP_201401014.1, 256 aa), K32_RS19035 (WP_201401015.1, 254 aa), K32_RS19140 (WP_201401036.1, 247 aa), K32_RS19505 (WP_201401100.1, 261 aa), K32_RS19630 (WP_201401122.1, 249 aa), K32_RS19720 (WP_201401140.1, 242 aa), K32_RS19895 (WP_201401173.1, 265 aa), K32_RS20000 (WP_201401192.1, 263 aa), K32_RS20045 (WP_201401201.1, 258 aa), K32_RS20360 (WP_201401259.1, 266 aa), K32_RS20390 (WP_201401265.1, 263 aa), K32_RS20895 (WP_201401359.1, 250 aa), K32_RS21425 (WP_201401453.1, 248 aa), K32_RS21870 (WP_201401521.1, 263 aa), K32_RS23100 (WP_201401735.1, 253 aa), K32_RS23395 (WP_201401787.1, 261 aa), K32_RS23440 (WP_201401795.1, 261 aa), K32_RS23565 (WP_201401814.1, 258 aa), K32_RS23615 (WP_201401823.1, 232 aa), K32_RS24770 (WP_201402033.1, 307 aa), K32_RS24780 (WP_201402035.1, 264 aa), K32_RS24855 (WP_201402048.1, 257 aa)
  a (3R)-hydroxyacyl-[ACP] + NADP(+) = a 3-oxoacyl-[ACP] + NADPH + H(+)
- FabA, 3-hydroxymyristoyl/3-hydroxydecanoyl-[acyl carrier protein] dehydratase (COG0764; EC 4.2.1.59): K32_RS11350 (WP_201404104.1, 155 aa), K32_RS22845 (WP_201401692.1, 155 aa), K32_RS23015 (WP_201401720.1, 175 aa)
  a (3R)-hydroxyacyl-[ACP] = a (2E)-enoyl-[ACP] + H2O
- FabI, Enoyl-[acyl-carrier-protein] reductase (COG0623; EC 1.3.1.9): K32_RS05640 (WP_201403087.1, 272 aa), K32_RS23025 (WP_201401722.1, 282 aa)
  a 2,3-saturated acyl-[ACP] + NAD(+) = a (2E)-enoyl-[ACP] + NADH + H(+)
- FabB, 3-oxoacyl-[acyl-carrier-protein] synthase (COG0304; EC 2.3.1.41): K32_RS07600 (WP_201403439.1, 420 aa), K32_RS22835 (WP_201401690.1, 434 aa), K32_RS22840 (WP_201401691.1, 410 aa), K32_RS23020 (WP_201401721.1, 407 aa)
  a fatty acyl-[ACP] + malonyl-[ACP] + H(+) = a 3-oxoacyl-[ACP] + holo-[ACP] + CO2
- PaaJ, Acetyl-CoA acetyltransferase (COG0183; EC 2.3.1.9): K32_RS19725 (WP_201401141.1, 393 aa)
  2 acetyl-CoA = acetoacetyl-CoA + CoA
- FadB, 3-hydroxyacyl-CoA dehydrogenase (COG1250; EC 1.1.1.35): K32_RS19600 (WP_201401117.1, 293 aa)
  a (3S)-3-hydroxyacyl-CoA + NAD(+) = a 3-oxoacyl-CoA + NADH + H(+)
- CaiD, Enoyl-CoA hydratase/carnithine racemase (COG1024; EC 4.2.1.17;EC 4.2.1.149): K32_RS02725 (WP_201402548.1, 256 aa), K32_RS03745 (WP_244669833.1, 320 aa), K32_RS05775 (WP_201403111.1, 253 aa), K32_RS09685 (WP_201403808.1, 346 aa), K32_RS12785 (WP_201399908.1, 261 aa), K32_RS23175 (WP_201401747.1, 262 aa)
  (1) a 4-saturated-(3S)-3-hydroxyacyl-CoA = a (3E)-enoyl-CoA + H2O. (2) a (3S)-3-hydroxyacyl-CoA = a (2E)-enoyl-CoA + H2O; (R)-carnitinyl-CoA = crotonobetainyl-CoA + H2O
- CaiA, Acyl-CoA dehydrogenase (COG1960; EC 1.3.99.-): K32_RS03300 (WP_201404331.1, 392 aa), K32_RS03760 (WP_201402737.1, 408 aa), K32_RS03785 (WP_201402742.1, 405 aa), K32_RS04900 (WP_201404348.1, 415 aa), K32_RS17380 (WP_201400725.1, 547 aa), K32_RS17530 (WP_201400749.1, 407 aa), K32_RS18945 (WP_201400997.1, 539 aa), K32_RS20445 (WP_201401276.1, 420 aa), K32_RS20640 (WP_201401314.1, 411 aa), K32_RS20650 (WP_201401316.1, 410 aa)
- AcpP, Acyl carrier protein (COG0236): K32_RS07595 (WP_104218330.1, 78 aa), K32_RS22850 (WP_018182383.1, 93 aa), K32_RS24250 (WP_244670022.1, 72 aa)
